# APRT
Organism: Homo sapiens

Predicted complexes listed under this subunit:
- APRT, CBFB [hu.MAP2]
- PIR, APRT, ZFAND6, ZSCAN31 [hu.MAP3]
- HPRT1, APRT, NAPRT, FAT3 [Havugimana2012]